Pathway: Nicotinate and nicotinamide metabolism - Burkholderia oklahomensis EO147
KEGG pathway bok00760
Organism: Burkholderia oklahomensis EO147 (Prokaryotes > Bacteria > Betaproteobacteria > Burkholderia)
Derived from the reference map by orthology, which does not show that the pathway is active here.
Class: Metabolism > Metabolism of cofactors and vitamins

## NAD biosynthesis, aspartate => quinolinate => NAD (module M00115, complete in this genome)
Step 1: L-Aspartate => Iminoaspartate. L-Aspartate + Oxygen <=> Iminoaspartate + Hydrogen peroxide (R00481, EC 1.4.3.16). Catalysed by L-aspartate oxidase: nadB (DM82_305). Alternatively: L-Aspartate + NAD+ <=> Iminoaspartate + NADH + H+ (R07410, EC 1.4.1.21). Catalysed by aspartate dehydrogenase: DM82_5076. Alternatively: L-Aspartate + NADP+ <=> Iminoaspartate + NADPH + H+ (R07407, EC 1.4.1.21). Catalysed by aspartate dehydrogenase: DM82_5076.
Step 2: Iminoaspartate => Quinolinate. Quinolinate + 2 H2O + Orthophosphate <=> Iminoaspartate + Glycerone phosphate (R04292, EC 2.5.1.72). Catalysed by quinolinate synthase: nadA (DM82_303).
Step 3: Quinolinate => Nicotinate D-ribonucleotide. Nicotinate D-ribonucleotide + Diphosphate + CO2 <=> Quinolinate + 5-Phospho-alpha-D-ribose 1-diphosphate (R03348, EC 2.4.2.19). Catalysed by nicotinate-nucleotide pyrophosphorylase (carboxylating): nadC (DM82_304).
Step 4: Nicotinate D-ribonucleotide <=> Deamino-NAD+. ATP + Nicotinate D-ribonucleotide <=> Diphosphate + Deamino-NAD+ (R03005, EC 2.7.7.18). Catalysed by nicotinate-nucleotide adenylyltransferase: nadD (DM82_571).
Step 5: Deamino-NAD+ => NAD+. ATP + Deamino-NAD+ + Ammonia <=> AMP + Diphosphate + NAD+ (R00189, EC 6.3.1.5). Catalysed by NAD+ synthase: nadE (DM82_5655). Alternatively: ATP + Deamino-NAD+ + L-Glutamine + H2O <=> AMP + Diphosphate + NAD+ + L-Glutamate (R00257, EC 6.3.5.1). Catalysed by NAD+ synthase (glutamine-hydrolysing): nadE (DM82_456).

## Further reactions
- Nicotinate => 6-Hydroxynicotinate. Nicotinate + H2O + 2 Ferricytochrome <=> 6-Hydroxynicotinate + 2 Ferrocytochrome + 2 H+ (R09473, EC 1.17.2.1). Catalysed by nicotinate dehydrogenase subunit A: DM82_4532; nicotinate dehydrogenase subunit B: DM82_4531.
- Maleamate => Maleic acid. Maleic acid + Ammonia <=> Maleamate + H2O (R03540, EC 3.5.1.107). Catalysed by maleamate amidohydrolase: DM82_729.
- Succinate semialdehyde => Succinate. Succinate semialdehyde + NAD+ + H2O <=> Succinate + NADH + H+ (R00713, EC 1.2.1.16). Catalysed by succinate-semialdehyde dehydrogenase / glutarate-semialdehyde dehydrogenase: DM82_3950, gabD (DM82_4282).
- Succinate semialdehyde => Succinate. Succinate semialdehyde + NADP+ + H2O <=> Succinate + NADPH + H+ (R00714, EC 1.2.1.16, 1.2.1.79). Catalysed by succinate-semialdehyde dehydrogenase / glutarate-semialdehyde dehydrogenase: DM82_3950, gabD.
- Nicotinate D-ribonucleotide <=> Nicotinate. Nicotinate D-ribonucleotide + Diphosphate + ADP + Orthophosphate <=> Nicotinate + 5-Phospho-alpha-D-ribose 1-diphosphate + ATP + H2O + H+ (R01724, EC 6.3.4.21). Catalysed by nicotinate phosphoribosyltransferase: DM82_150, pncB (DM82_2082).
- Nicotinate D-ribonucleotide => Nicotinate D-ribonucleoside. Nicotinate D-ribonucleotide + H2O <=> Nicotinate D-ribonucleoside + Orthophosphate (R03346, EC 3.1.3.5). Catalysed by 5'/3'-nucleotidase: surE (DM82_1503).
- Nicotinamide => Nicotinate. Nicotinamide + H2O <=> Nicotinate + Ammonia (R01268, EC 3.5.1.19). Catalysed by nicotinamidase/pyrazinamidase: DM82_1596.
- Nicotinamide D-ribonucleotide <=> NAD+. ATP + Nicotinamide D-ribonucleotide <=> Diphosphate + NAD+ (R00137, EC 2.7.7.18). Catalysed by nicotinate-nucleotide adenylyltransferase: nadD.
- NAD+ => NADP+. ATP + NAD+ <=> ADP + NADP+ (R00104, EC 2.7.1.23). Catalysed by NAD+ kinase: DM82_2503.
- NAD+ <=> NADP+. NADPH + NAD+ + H+ <=> NADP+ + NADH + H+ (R13176, EC 7.1.1.1). Catalysed by proton-translocating NAD(P)+ transhydrogenase subunit alpha: DM82_2556, DM82_2557; proton-translocating NAD(P)+ transhydrogenase subunit beta: DM82_2555.
- Nicotinamide D-ribonucleotide => Nicotinate D-ribonucleotide. Nicotinamide D-ribonucleotide + H2O <=> Nicotinate D-ribonucleotide + Ammonia (R02322, EC 3.5.1.42). Catalysed by nicotinamide-nucleotide amidase: DM82_2624.
- Nicotinamide D-ribonucleotide => Nicotinamide-beta-riboside. Nicotinamide D-ribonucleotide + H2O <=> Nicotinamide-beta-riboside + Orthophosphate (R02323, EC 3.1.3.5). Catalysed by 5'/3'-nucleotidase: surE.

## Compounds on the reference map, across all species
NAD+; NADP+; Pyruvate; Succinate; L-Aspartate; Glycerone phosphate; Fumarate; Nicotinamide; Propanoate; Succinate semialdehyde; Nicotinate; 4-Aminobutanoate; Nicotinamide D-ribonucleotide; Nicotine; Deamino-NAD+; 2,3-Dimethylmaleate; 6-Hydroxynicotinate; (S)-6-Hydroxynicotine; 2,5-Dihydroxypyridine; Nicotinate D-ribonucleotide; 6-Hydroxypseudooxynicotine; Maleic acid; Maleamate; Methylitaconate; 1-Methylnicotinamide; 2-Methyleneglutarate; (R)-6-Hydroxynicotine; 2,6-Dihydroxypyridine; Nicotinamide-beta-riboside; 2,3,6-Trihydroxypyridine; (2R,3S)-2,3-Dimethylmalate; Quinolinate; 6-Oxo-1,4,5,6-tetrahydronicotinate; Nicotinurate; Iminoaspartate; Nicotinate D-ribonucleoside; N1-Methyl-2-pyridone-5-carboxamide; N1-Methyl-4-pyridone-5-carboxamide; 1-Methylpyrrolinium; 2,6-Dihydroxynicotinate; 2,6-Dihydroxypseudooxynicotine; 4-Methylaminobutyrate; 2,6-Dihydroxy-N-methylmyosmine; Blue pigment; 2-Formylglutarate; (R)-Nicotine; (S)-2-(Hydroxymethyl)glutarate; N-Formylmaleamic acid; 4-Oxo-1-(3-pyridyl)-1-butanone; 3-Succinoylpyridine; 6-Hydroxy-3-succinoylpyridine; Pseudooxynicotine; 3,3'-Bipyridine-2,2',5,5',6,6'-hexol; 5-(N-Methyl-4,5-dihydro-1H-pyrrol-2-yl)pyridin-2-ol; N-Methylmyosmine

## Modules complete in this genome
- NAD biosynthesis, aspartate => quinolinate => NAD (M00115)

## Related pathways
- Citrate cycle (TCA cycle); Alanine, aspartate and glutamate metabolism; Tryptophan metabolism; Pyruvate metabolism; C5-Branched dibasic acid metabolism
